Peptidoglycan biosynthesis in Allokutzneria albata

Class: Cell wall biogenesis. Proteins placed by automatic annotation (unreviewed entries).

Member: D-alanine--D-alanine ligase (EC 6.3.2.4). Genes: ddl (SAMN04489726_4200, A0A1G9XI51), ddl (SAMN04489726_5758, A0A1G9ZWU5)
  2 D-alanine + ATP = D-alanyl-D-alanine + ADP + phosphate + H(+) [RHEA:11224]
Member: UDP-N-acetylmuramate dehydrogenase (EC 1.3.1.98). Genes: murB (SAMN04489726_5297, A0A1G9Z739)
  UDP-N-acetyl-alpha-D-muramate + NADP(+) = UDP-N-acetyl-3-O-(1-carboxyvinyl)-alpha-D-glucosamine + NADPH + H(+) [RHEA:12248]
Member: glutamate racemase (EC 5.1.1.3). Genes: murI (SAMN04489726_4431, A0A1G9XV87)
  L-glutamate = D-glutamate [RHEA:12813]
Member: UDP-N-acetylmuramoyl-L-alanine--D-glutamate ligase (EC 6.3.2.9). Genes: murD (SAMN04489726_3945, A0A1G9X262)
  UDP-N-acetyl-alpha-D-muramoyl-L-alanine + D-glutamate + ATP = UDP-N-acetyl-alpha-D-muramoyl-L-alanyl-D-glutamate + ADP + phosphate + H(+) [RHEA:16429]
Member: UDP-N-acetylglucosamine 1-carboxyvinyltransferase (EC 2.5.1.7). Genes: murA (SAMN04489726_4388, A0A1G9XSL8)
  phosphoenolpyruvate + UDP-N-acetyl-alpha-D-glucosamine = UDP-N-acetyl-3-O-(1-carboxyvinyl)-alpha-D-glucosamine + phosphate [RHEA:18681]
Member: UDP-N-acetylmuramate--L-alanine ligase (EC 6.3.2.8). Genes: murC (SAMN04489726_3942, A0A1G9X2V5)
  UDP-N-acetyl-alpha-D-muramate + L-alanine + ATP = UDP-N-acetyl-alpha-D-muramoyl-L-alanine + ADP + phosphate + H(+) [RHEA:23372]
Member: UDP-N-acetylmuramoyl-L-alanyl-D-glutamate--2,6-diaminopimelate ligase (EC 6.3.2.13). Genes: murE (SAMN04489726_3948, A0A1G9X3B6)
  UDP-N-acetyl-alpha-D-muramoyl-L-alanyl-D-glutamate + meso-2,6-diaminopimelate + ATP = UDP-N-acetyl-alpha-D-muramoyl-L-alanyl-gamma-D-glutamyl-meso-2,6-diaminopimelate + ADP + phosphate + H(+) [RHEA:23676]
Member: UDP-N-acetylmuramoyl-tripeptide--D-alanyl-D-alanine ligase (EC 6.3.2.10). Genes: murF (SAMN04489726_3947, A0A1G9X310)
  D-alanyl-D-alanine + UDP-N-acetyl-alpha-D-muramoyl-L-alanyl-gamma-D-glutamyl-meso-2,6-diaminopimelate + ATP = UDP-N-acetyl-alpha-D-muramoyl-L-alanyl-gamma-D-glutamyl-meso-2,6-diaminopimeloyl-D-alanyl-D-alanine + ADP + phosphate + H(+) [RHEA:28374]
Member: phospho-N-acetylmuramoyl-pentapeptide-transferase (EC 2.7.8.13). Genes: mraY (SAMN04489726_3946, A0A1G9X258)
  UDP-N-acetyl-alpha-D-muramoyl-L-alanyl-gamma-D-glutamyl-meso-2,6-diaminopimeloyl-D-alanyl-D-alanine + di-trans,octa-cis-undecaprenyl phosphate = di-trans,octa-cis-undecaprenyl diphospho-N-acetyl-alpha-D-muramoyl-L-alanyl-D-glutamyl-meso-2,6-diaminopimeloyl-D-alanyl-D-alanine + UMP [RHEA:28386]
Member: undecaprenyldiphospho-muramoylpentapeptide beta-N-acetylglucosaminyltransferase (EC 2.4.1.227). Genes: murG (SAMN04489726_3943, A0A1G9X1W8)
  di-trans,octa-cis-undecaprenyl diphospho-N-acetyl-alpha-D-muramoyl-L-alanyl-D-glutamyl-meso-2,6-diaminopimeloyl-D-alanyl-D-alanine + UDP-N-acetyl-alpha-D-glucosamine = di-trans,octa-cis-undecaprenyl diphospho-[N-acetyl-alpha-D-glucosaminyl-(1->4)]-N-acetyl-alpha-D-muramoyl-L-alanyl-D-glutamyl-meso-2,6-diaminopimeloyl-D-alanyl-D-alanine + UDP + H(+) [RHEA:31227]
Other members. Genes: SAMN04489726_2908 (A0A1G9V9D5), SAMN04489726_3092 (A0A1G9VKP3), SAMN04489726_3428 (A0A1G9W7D5), SAMN04489726_4923 (A0A1G9YNR5), SAMN04489726_5295 (A0A1G9Z8W4), SAMN04489726_5389 (A0A1G9ZBP9), SAMN04489726_6861 (A0A1H0BV68), SAMN04489726_6921 (A0A1H0BYR9)
